Organism: Alkalibacter saccharofermentans DSM 14828. Proteins placed by automatic annotation (unreviewed entries).

Sub-pathway: CoA from (R)-pantothenate
Step 1 of 5: pantothenate kinase (EC 2.7.1.33). Genes: coaX (SAMN02746064_01766, A0A1M4YF18)
  (R)-pantothenate + ATP = (R)-4'-phosphopantothenate + ADP + H(+) [RHEA:16373]
Step 4 of 5: pantetheine-phosphate adenylyltransferase (EC 2.7.7.3). Genes: coaD (SAMN02746064_00071, A0A1M4S5B4)
  (R)-4'-phosphopantetheine + ATP + H(+) = 3'-dephospho-CoA + diphosphate [RHEA:19801]
Step 5 of 5: dephospho-CoA kinase (EC 2.7.1.24). Genes: coaE (SAMN02746064_00994, A0A1M4VH85)
  3'-dephospho-CoA + ATP = ADP + CoA + H(+) [RHEA:18245]

Pathway: coenzyme A biosynthesis (cofactor biosynthesis) in Alkalibacter saccharofermentans DSM 14828.
